Pyridoxal 5'-phosphate salvage in Actinomadura physcomitrii

Class: Cofactor metabolism. Proteins placed by automatic annotation (unreviewed entries).

Sub-pathway: pyridoxal 5'-phosphate from pyridoxine 5'-phosphate
Step 1 of 1: pyridoxal 5'-phosphate synthase (EC 1.4.3.5). Genes: pdxH (F8568_041925, A0A6I4MS43)
  pyridoxine 5'-phosphate + O2 = pyridoxal 5'-phosphate + H2O2 [RHEA:15149]
  pyridoxamine 5'-phosphate + O2 + H2O = pyridoxal 5'-phosphate + H2O2 + NH4(+) [RHEA:15817]
